Arginine and proline metabolism in Metamycoplasma canadense
Subsystem of KBase model GCF_000828855.1, a genome-scale metabolic model of Metamycoplasma canadense. It holds 7 reactions and 2 genes.
The model file names no subsystems; reactions are grouped by the subsystem or pathway that their identifiers have in BiGG, VMH, KEGG or MetaCyc, so a group may be only a fragment of its pathway.

reaction | equation | compartment | EC | gene rule | PMID
rxn02374_c0: L-glutamate 5-semialdehyde dehydratase (spontaneous) | L-Glutamate5-semialdehyde -> H2O + H+ + 1-Pyrroline-5-carboxylate | cytosol | - | - | -
rxn00931_c0: L-Proline:NADP+ 5-oxidoreductase | NADPH + 2 H+ + 1-Pyrroline-5-carboxylate -> NADP + L-Proline | cytosol | 1.5.1.2 | - | -
rxn00395_c0: L-Arginine iminohydrolase | H2O + L-Arginine -> NH3 + Citrulline | cytosol | 3.5.3.6 | MCAN360_RS01885 | -
rxn01019_c0: Carbamoyl-phosphate:L-ornithine carbamoyltransferase | Ornithine + Carbamoylphosphate -> Phosphate + H+ + Citrulline | cytosol | 2.1.3.3 | MCAN360_RS00975 | -
rxn01851_c0: 4-aminobutanal:NAD+ 1-oxidoreductase | NADH + 2 H+ + GABA -> H2O + NAD + 4-Aminobutanal | cytosol | 1.2.1.-, 1.2.1.19, 1.2.1.3 | - | -
rxn01401_c0: Spermidine:(acceptor) oxidoreductase | H2O2 + 4-Aminobutanal + 1,3-Propanediamine -> H2O + O2 + Spermidine | cytosol | 1.5.3.14, 1.5.99.6 | - | -
rxn00470_c0: L-ornithine carboxy-lyase (putrescine-forming) | Ornithine + H+ -> CO2 + Putrescine | cytosol | 4.1.1.17 | - | -